Organism: Gossypium hirsutum
Source: MapMan bin assignment (PLAZA 5.0)

Bicarbonate signal transducer (3):
Gohir.A03G011100, Gohir.A03G011150, Gohir.D03G158800

Signal transducer kinase (4):
Gohir.A06G152500 Gohir.A10G009900 Gohir.D06G158800 Gohir.D10G009600

Signal transducer kinase (4):
Gohir.A01G005800 Gohir.A03G190900 Gohir.D01G005900 Gohir.D02G211900

Signal transducer kinase (7):
Gohir.A07G219500, Gohir.A11G067500, Gohir.A12G273500, Gohir.D04G054600, Gohir.D07G226400, Gohir.D11G071400, Gohir.D12G274200

MapMan bin: External stimuli response > carbon dioxide > sensing and signalling
Identifier: 26.2.1
Parent bin: External stimuli response > carbon dioxide
Child terms with annotated genes: External stimuli response > carbon dioxide > sensing and signalling > bicarbonate signal transducer (RHC1) (3); External stimuli response > carbon dioxide > sensing and signalling > signal transducer kinase (HT1) (4); External stimuli response > carbon dioxide > sensing and signalling > signal transducer kinase (OST1) (4); External stimuli response > carbon dioxide > sensing and signalling > signal transducer kinase (CBC) (7)
